MapMan bin: Cellular respiration > oxidative phosphorylation > NADH dehydrogenase complex > non-core modules
Species: Trifolium pratense
Database: MapMan bin assignment (PLAZA 5.0)
Identifier: 2.4.1.4
Parent bin: Cellular respiration > oxidative phosphorylation > NADH dehydrogenase complex
Child terms with annotated genes: Cellular respiration > oxidative phosphorylation > NADH dehydrogenase complex > non-core modules > alpha subcomplex (11); Cellular respiration > oxidative phosphorylation > NADH dehydrogenase complex > non-core modules > carbonic anhydrase component (gamma-CA) (3); Cellular respiration > oxidative phosphorylation > NADH dehydrogenase complex > non-core modules > beta subcomplex (8); Cellular respiration > oxidative phosphorylation > NADH dehydrogenase complex > non-core modules > component NduFS4 (1); Cellular respiration > oxidative phosphorylation > NADH dehydrogenase complex > non-core modules > component NduFS5 (1); Cellular respiration > oxidative phosphorylation > NADH dehydrogenase complex > non-core modules > component NduFS6 (1); Cellular respiration > oxidative phosphorylation > NADH dehydrogenase complex > non-core modules > component NDUFC1 (1); Cellular respiration > oxidative phosphorylation > NADH dehydrogenase complex > non-core modules > component NDUFC2 (1); Cellular respiration > oxidative phosphorylation > NADH dehydrogenase complex > non-core modules > component P1 (2); Cellular respiration > oxidative phosphorylation > NADH dehydrogenase complex > non-core modules > component P2 (1)

Cellular respiration > oxidative phosphorylation > NADH dehydrogenase complex > non-core modules > alpha subcomplex (11):
TPR.G27150 TPR.G5902 TPR.G4015 TPR.G17376 TPR.G36608 TPR.G779 TPR.G27257 TPR.G23640 TPR.G17128 TPR.G8538 TPR.G2036

Cellular respiration > oxidative phosphorylation > NADH dehydrogenase complex > non-core modules > carbonic anhydrase component (gamma-CA) (3):
- TPR.G20185
- TPR.G8456
- TPR.G2371

Cellular respiration > oxidative phosphorylation > NADH dehydrogenase complex > non-core modules > beta subcomplex (8):
TPR.G10599, TPR.G21357, TPR.G2488, TPR.G25632, TPR.G27937, TPR.G32174, TPR.G37704, TPR.G6546

Cellular respiration > oxidative phosphorylation > NADH dehydrogenase complex > non-core modules > component NduFS4 (1):
TPR.G24266

Cellular respiration > oxidative phosphorylation > NADH dehydrogenase complex > non-core modules > component NduFS5 (1):
- TPR.G9599

Cellular respiration > oxidative phosphorylation > NADH dehydrogenase complex > non-core modules > component NduFS6 (1):
- TPR.G27187

Cellular respiration > oxidative phosphorylation > NADH dehydrogenase complex > non-core modules > component NDUFC1 (1):
TPR.G37794

Cellular respiration > oxidative phosphorylation > NADH dehydrogenase complex > non-core modules > component NDUFC2 (1):
TPR.G27391

Cellular respiration > oxidative phosphorylation > NADH dehydrogenase complex > non-core modules > component P1 (2):
- TPR.G17077
- TPR.G34164

Cellular respiration > oxidative phosphorylation > NADH dehydrogenase complex > non-core modules > component P2 (1):
- TPR.G17236
